Antigen processing and presentation - Eumetopias jubatus (Steller sea lion)
KEGG pathway eju04612
Organism: Eumetopias jubatus (Steller sea lion) (Eukaryotes > Animals > Mammals > Carnivora)
Projected from a reference pathway through KEGG orthologs, so not all of it need apply to this organism.
Class: Organismal Systems > Immune system

## Interactions and regulation (reference wiring, genes placed by orthology)
* IFNG activates PSME1/PSME2/PSME3.
* TNF activates PSME1/PSME2/PSME3.
* TAPBP binds 114199238 [MHC1] group (114199238 [MHC1], 114201211 [MHC1], 114204214 [MHC1], 114222068 [MHC1], 114222164 [MHC1]) and TAP1/TAP2.
* 114199238 [MHC1] group changes state to 114199238 [MHC1] group.
* 114199238 [MHC1] group activates KLRD1 group (KLRD1, 114221710 [KLRC1], 114221711 [KLRC1], 114221721 [KLRC1], 114202060 [KIR3DL]).
* CD8A/CD8B binds 114199238 [MHC1] group.
* LGMN activates CD74.
* CD74 changes state to CD74.
* CTSB group (CTSB, CTSV, CTSS, 114223369 [CTSL], 114223380 [CTSL], 114223381 [CTSL], 114223385 [CTSL]) activates CD74.
* 114222080 [MHC2] group (114222080 [MHC2], 114222082 [MHC2], 114222085 [MHC2], 114222086 [MHC2], 114222121 [MHC2], 114222122 [MHC2], 114222182 [MHC2], 114222184 [MHC2], 114222220 [MHC2], 114222222 [MHC2], 114222228 [MHC2], 114222281 [MHC2]) activates CD74.
* CD4 binds 114222080 [MHC2] group.
* CIITA activates RFX5/RFXANK/RFXAP, CREB1 and NFYA/NFYB/NFYC.
* 114222080 [MHC2] group changes state to 114222080 [MHC2] group.

## Genes
* RFXANK (114196421): DNA-binding protein RFXANK [K08062]
* IFI30 (114196468): gamma-interferon-inducible lysosomal thiol reductase [K08059]
* CTSS (114197270): cathepsin S isoform X1 [K01368; EC 3.4.22.27]
* RFX5 (114197350): DNA-binding protein RFX5 isoform X1 [K08061]
* CALR (114197769): calreticulin [K08057]
* 114199238: HLA class I histocompatibility antigen, A-3 alpha chain [K06751]
* CANX (114200487): calnexin [K08057]
* 114201211: LOW QUALITY PROTEIN: H-2 class I histocompatibility antigen, Q10 alpha chain-like [K06751]
* PSME3 (114201345): proteasome activator complex subunit 3 [K06698]
* 114202060: killer cell immunoglobulin-like receptor 2DL3 isoform X1 [K07980]
* CANX (114203066): calnexin [K08054]
* 114203068: calnexin [K08054]
* 114204214: DLA class I histocompatibility antigen, A9/A9 alpha chain-like [K06751]
* 114204297: heat shock 70 kDa protein 1 [K03283]
* HSP90AB1 (114204432): heat shock protein HSP 90-beta [K04079]
* NFYA (114204577): nuclear transcription factor Y subunit alpha isoform X1 [K08064]
* LGMN (114205285): legumain [K01369; EC 3.4.22.34]
* HSP90AA1 (114206147): heat shock protein HSP 90-alpha [K04079]
* 114207061: heat shock cognate 71 kDa protein-like [K03283]
* HSPA2 (114208103): heat shock-related 70 kDa protein 2 [K26598]
* RFXAP (114209262): regulatory factor X-associated protein [K08063]
* HSPA4 (114209463): heat shock 70 kDa protein 4 [K09489]
* CD74 (114211849): HLA class II histocompatibility antigen gamma chain [K06505]
* HSPA5 (114212793): endoplasmic reticulum chaperone BiP [K09490; EC 5.6.1.10]
* 114213501: heat shock cognate 71 kDa protein-like [K03283]
* IFNG (114214991): interferon gamma [K04687]
* CREB1 (114215964): cyclic AMP-responsive element-binding protein 1 isoform X1 [K05870]
* CTSB (114217461): cathepsin B [K01363; EC 3.4.22.1]
* PSME1 (114217925): proteasome activator complex subunit 1 [K06696]
* PSME2 (114217963): proteasome activator complex subunit 2 [K06697]
* CIITA (114219873): MHC class II transactivator isoform X1 [K08060; EC 2.7.11.1]
* KLRD1 (114221638): natural killer cells antigen CD94 isoform X1 [K06516]
* 114221710: NKG2-A/NKG2-B type II integral membrane protein-like isoform X1 [K06541]
* 114221711: LOW QUALITY PROTEIN: NKG2-A/NKG2-B type II integral membrane protein-like [K06541]
* 114221721: NKG2-A/NKG2-B type II integral membrane protein-like [K06541]
* 114222068: LOW QUALITY PROTEIN: HLA class I histocompatibility antigen, A-24 alpha chain [K06751]
* 114222080: LOW QUALITY PROTEIN: HLA class II histocompatibility antigen, DP beta 1 chain [K06752]
* 114222082: LOW QUALITY PROTEIN: HLA class II histocompatibility antigen, DP alpha 1 chain [K06752]
* 114222085: H-2 class II histocompatibility antigen, E-S beta chain-like [K06752]
* 114222086: DLA class II histocompatibility antigen, DR-1 beta chain-like [K06752]
* 114222121: HLA class II histocompatibility antigen, DM beta chain [K06752]
* 114222122: HLA class II histocompatibility antigen, DM alpha chain [K06752]
* TAP1 (114222136): antigen peptide transporter 1 [K05653; EC 7.4.2.14]
* TAP2 (114222137): antigen peptide transporter 2 [K05654; EC 7.4.2.14]
* 114222164: HLA class I histocompatibility antigen, Cw-14 alpha chain-like [K06751]
* 114222182: HLA class II histocompatibility antigen, DQ beta 1 chain-like isoform X1 [K06752]
* 114222184: HLA class II histocompatibility antigen, DQ alpha 2 chain [K06752]
* TAPBP (114222212): tapasin [K08058]
* 114222220: HLA class II histocompatibility antigen, DR alpha chain [K06752]
* 114222222: HLA class II histocompatibility antigen, DR alpha chain [K06752]
* 114222228: HLA class II histocompatibility antigen, DO beta chain isoform X1 [K06752]
* HSPA1L (114222238): heat shock 70 kDa protein 1-like [K03283]
* TNF (114222242): tumor necrosis factor [K03156]
* 114222281: HLA class II histocompatibility antigen, DO alpha chain [K06752]
* CD4 (114222546): T-cell surface glycoprotein CD4 isoform X1 [K06454]
* TAPBPL (114222612): tapasin-related protein isoform X1 [K28445]
* NFYB (114222995): nuclear transcription factor Y subunit beta isoform X1 [K08065]
* CTSV (114223349): cathepsin L2 [K01365; EC 3.4.22.15]
* 114223369: LOW QUALITY PROTEIN: cathepsin L1-like [K01365; EC 3.4.22.15]
* 114223380: cathepsin L1-like [K01365; EC 3.4.22.15]
* 114223381: cathepsin L1-like [K01365; EC 3.4.22.15]
* 114223385: cathepsin L1-like isoform X1 [K01365; EC 3.4.22.15]
* CD8A (114223459): T-cell surface glycoprotein CD8 alpha chain isoform X1 [K06458]
* CD8B (114223474): T-cell surface glycoprotein CD8 beta chain isoform X1 [K06459]
* NFYC (114224181): nuclear transcription factor Y subunit gamma isoform X1 [K08066]
* HSPA8 (114225993): heat shock cognate 71 kDa protein [K03283]
* B2M (114226520): beta-2-microglobulin [K08055]
* PDIA3 (114226574): protein disulfide-isomerase A3 [K08056; EC 5.3.4.1]

## Related pathways
* Proteasome; Natural killer cell mediated cytotoxicity; T cell receptor signaling pathway
